Organism: Anaerolinea thermophila UNI-1. Proteins placed by automatic annotation (unreviewed entries).

Sub-pathway: GMP from XMP (L-Gln route)
Step 1 of 1: GMP synthase (glutamine-hydrolyzing) (EC 6.3.5.2). Genes: guaA (ANT_25510, E8MZM9)
  XMP + L-glutamine + ATP + H2O = GMP + L-glutamate + AMP + diphosphate + 2 H(+) [RHEA:11680]

Pathway: GMP biosynthesis (purine metabolism) in Anaerolinea thermophila UNI-1.
